Target: Snapin
Organism: Rattus norvegicus (translated from human by orthology)
Identifier: P60192
Protein name: SNARE-associated protein Snapin

Regulation collected from pathway and interaction resources:
- Phosphorylation at Ser50 by Prkaca [SIGNOR; PMID 11283605]; Prkaca [HPRD, KEA, PhosphoSite, SIGNOR; PMID 11283605]
- Phosphorylation at Ser133 by Cdk2 [HPRD, PhosphoSite, phosphoELM]